Organism: Danio rerio

Inferred computationally, by protein orthology, from the curated human pathway; names of forms and residue numbers follow that pathway's proteins.

Steps in order:

1. Glycosylation of Hh
Equation: Hh precursors -> NglycoAsn-Hh precursors
Compartment: endoplasmic reticulum lumen
Where:
  Hh precursors = any of 2xHC-SHH(24-462) (shha), Homologues of 2xHC-DHH(23-396), 2xHC-IHH(28-411) (ihha)
  2xHC-SHH(24-462) (shha): with L-cystine (cross-link) at 198
  Homologues of 2xHC-DHH(23-396) = any of 2xHC-DHH(23-396) (shhb), 2xHC-DHH(23-396) (shha)
  2xHC-DHH(23-396) (shhb): with L-cystine (cross-link) at 199
  2xHC-DHH(23-396) (shha): with L-cystine (cross-link) at 199
  2xHC-IHH(28-411) (ihha): with L-cystine (cross-link) at 203
  NglycoAsn-Hh precursors = any of N4glycoAsn-2xHC-SHH(24-462) (shha), Homologues of N4glycoAsn-2xHC-DHH(23-396), N4glycoAsn-2xHC-IHH(28-411) (ihha)
  N4glycoAsn-2xHC-SHH(24-462) (shha): with L-cystine (cross-link) at 198, N4-glycosyl-L-asparagine at 278
  Homologues of N4glycoAsn-2xHC-DHH(23-396) = any of N4glycoAsn-2xHC-DHH(23-396) (shhb), N4glycoAsn-2xHC-DHH(23-396) (shha)
  N4glycoAsn-2xHC-DHH(23-396) (shhb): with L-cystine (cross-link) at 199, N4-glycosyl-L-asparagine
  N4glycoAsn-2xHC-DHH(23-396) (shha): with L-cystine (cross-link) at 199, N4-glycosyl-L-asparagine
  N4glycoAsn-2xHC-IHH(28-411) (ihha): with L-cystine (cross-link) at 203, N4-glycosyl-L-asparagine at 282
PMID: 23867461, 16335952
Followed by: step 2

2. P4HB forms mixed disulphides with Hh precursors
Equation: P4HB + NglycoAsn-Hh precursors -> NglycoAsn-Hh precursors:P4HB
Compartment: endoplasmic reticulum lumen
Where:
  NglycoAsn-Hh precursors:P4HB = complex of P4HB, NglycoAsn-Hh precursors
PMID: 21357747, 21257310
Followed by: step 3

3. Autoproteolytic cleavage of Hh precursors
Equation: CHOL + NglycoAsn-Hh precursors:P4HB -> Hh-C + P4HB + N-terminal CHOL-Hh fragments
Compartment: endoplasmic reticulum lumen
Catalysed by: NglycoAsn-Hh precursors:P4HB, endopeptidase activity
Where:
  CHOL = cholesterol
  Hh-C = any of N4glycoAsn-SHH(198-462) (shha), Homologues of N4glycoAsn-DHH(199-396), N4glycoAsn-IHH(203-411) (ihha)
  N4glycoAsn-SHH(198-462) (shha): with N4-glycosyl-L-asparagine at 278
  Homologues of N4glycoAsn-DHH(199-396) = any of N4glycoAsn-DHH(199-396) (shhb), N4glycoAsn-DHH(199-396) (shha)
  N4glycoAsn-DHH(199-396) (shhb): with N4-glycosyl-L-asparagine
  N4glycoAsn-DHH(199-396) (shha): with N4-glycosyl-L-asparagine
  N4glycoAsn-IHH(203-411) (ihha): with N4-glycosyl-L-asparagine at 282
  N-terminal CHOL-Hh fragments = any of CHOL-SHH(24-197) (shha), Homologues of CHOL-DHH(23-198), CHOL-IHH(28-202) (ihha)
  CHOL-SHH(24-197) (shha): with glycine cholesterol ester at 197
  Homologues of CHOL-DHH(23-198) = any of CHOL-DHH(23-198) (shhb), CHOL-DHH(23-198) (shha)
  CHOL-DHH(23-198) (shhb): with glycine cholesterol ester at 198
  CHOL-DHH(23-198) (shha): with glycine cholesterol ester at 198
  CHOL-IHH(28-202) (ihha): with glycine cholesterol ester at 202
PMID: 19603532, 9593755, 16282375, 17126548, 16611729, 17507410, 7985023, 15292211, 19081070, 21357747, 8689684, 15163793, 7885476, 8824192
Followed by: step 4, step 9

4. C-terminal Hh fragments are bound by lectins
Equation: Hh-C [endoplasmic reticulum lumen] + OS9/ERLEC1 [endoplasmic reticulum membrane] -> C-terminal Hh fragments:OS9/ERLEC1 [endoplasmic reticulum lumen]
Where:
  OS9/ERLEC1 = any of ERLEC1, OS9
  C-terminal Hh fragments:OS9/ERLEC1 = complex of OS9/ERLEC1, Hh-C
PMID: 19002207, 23867461, 18502753, 21357747, 18264092, 18711132, 19346256, 23719536
Followed by: step 5

5. C-terminal Hh fragments are recruited to SEL1:SYVN1 at the ER membrane
Equation: C-terminal Hh fragments:OS9/ERLEC1 [endoplasmic reticulum lumen] + SEL1:SYVN1 dimer:DERL2:VCP hexamer [endoplasmic reticulum membrane] -> C-terminal Hh fragments:ERLEC/OS9:SEL1:SYVN1dimer:DERL2:VCP hexamer [endoplasmic reticulum membrane]
Where:
  SEL1:SYVN1 dimer:DERL2:VCP hexamer = complex of DERL2, SEL1L, VCP hexamer, SYVN1 dimer
  VCP hexamer = complex of 6 VCP
  SYVN1 dimer = complex of 2 SYVN1(1-617) (syvn1)
  C-terminal Hh fragments:ERLEC/OS9:SEL1:SYVN1dimer:DERL2:VCP hexamer = complex of C-terminal Hh fragments:OS9/ERLEC1, SEL1:SYVN1 dimer:DERL2:VCP hexamer
PMID: 19002207, 18502753, 23867461, 21357747, 18264092, 18711132
Followed by: step 6

6. SYVN1 ubiquitinates Hh C-terminal fragments
Equation: ubiquitin [cytosol] + C-terminal Hh fragments:ERLEC/OS9:SEL1:SYVN1dimer:DERL2:VCP hexamer [endoplasmic reticulum membrane] -> ub-C-terminal Hh fragments:ERLEC/OS9:SEL1:SYVN1dimer:DERL2:VCP hexamer [endoplasmic reticulum membrane]
Catalysed by: C-terminal Hh fragments:ERLEC/OS9:SEL1:SYVN1dimer:DERL2:VCP hexamer [endoplasmic reticulum membrane], ubiquitin-protein transferase activity (active unit: SYVN1 dimer) (EC 6.3.2.19)
Where:
  ubiquitin = any of RPS27A(1-76), ubc(1-76), UBB(1-76) (uba52), UBB(77-152) (uba52), UBB(153-228) (uba52), ubb(1-76)
  ub-C-terminal Hh fragments:ERLEC/OS9:SEL1:SYVN1dimer:DERL2:VCP hexamer = complex of OS9/ERLEC1, SEL1:SYVN1 dimer:DERL2:VCP hexamer, ub C-terminal Hh fragments
  ub C-terminal Hh fragments = any of ub-N4glycoAsn-SHH(198-462) (shha), Homologues of ub-N4glycoAsn-DHH(199-396), ub-N4glycoAsn-IHH(203-411) (ihha)
  ub-N4glycoAsn-SHH(198-462) (shha): with N4-glycosyl-L-asparagine at 278, ubiquitinylated lysine
  Homologues of ub-N4glycoAsn-DHH(199-396) = any of ub-N4glycoAsn-DHH(199-396) (shhb), ub-N4glycoAsn-DHH(199-396) (shha)
  ub-N4glycoAsn-DHH(199-396) (shhb): with N4-glycosyl-L-asparagine, ubiquitinylated lysine
  ub-N4glycoAsn-DHH(199-396) (shha): with N4-glycosyl-L-asparagine, ubiquitinylated lysine
  ub-N4glycoAsn-IHH(203-411) (ihha): with N4-glycosyl-L-asparagine at 282, ubiquitinylated lysine
PMID: 21357747
Followed by: step 7

7. VCP-catalyzed ATP hydrolysis promotes the translocation of Hh-C into the cytosol
Equation: ub-C-terminal Hh fragments:ERLEC/OS9:SEL1:SYVN1dimer:DERL2:VCP hexamer [endoplasmic reticulum membrane] + 6 ATP [cytosol] + 6 H2O [cytosol] -> 6 phosphate [cytoplasm] + OS9/ERLEC1 [endoplasmic reticulum membrane] + SEL1:SYVN1 dimer:DERL2:VCP hexamer [endoplasmic reticulum membrane] + ub C-terminal Hh fragments [cytosol] + 6 ADP [cytosol]
Catalysed by: ub-C-terminal Hh fragments:ERLEC/OS9:SEL1:SYVN1dimer:DERL2:VCP hexamer [endoplasmic reticulum membrane], ABC-type transporter activity (active unit: VCP hexamer)
PMID: 19002207, 23867461, 21357747
Followed by: step 8

8. Hh C-terminal fragments are degraded by the proteasome
Equation: ub C-terminal Hh fragments -> ubiquitin
Compartment: cytosol
Catalysed by: 26S proteasome, endopeptidase activity
Where:
  26S proteasome = complex of 20S core particle, 19S regulatory particle
  20S core particle = complex of 2 20S CP inner ring, 2 20S CP outer ring
  20S CP inner ring = complex of PSMB2, PSMB1, PSMB3, psmb13a(44-277), PSMB5, PSMB6, PSMB4
  20S CP outer ring = complex of PSMA1, PSMA3, Homologues of PSMA2, psma6a, PSMA5, PSMA4, Ghost homologue of PSMA7
  Homologues of PSMA2 = any of psma2b, psma2a
  19S regulatory particle = complex of 19S RP lid, 19S RP base
  19S RP lid = complex of 19S RP lid particle 2, PSMD8
  19S RP lid particle 2 = complex of 19S RP lid particle 3, 19S RP Lid Module 1
  19S RP lid particle 3 = complex of PSMD3, PSMD6, Ghost homologue of SEM1
  19S RP Lid Module 1 = complex of PSMD7:PSMD12:PSMD13:PSMD14, psmd11b
  PSMD7:PSMD12:PSMD13:PSMD14 = complex of PSMD12, PSMD14, PSMD13, PSMD7
  19S RP base = complex of PSMC3:PSMC6, ADRM1, PSMC4:PSMC5, PSMD1, PSMC2:PSMC1:PSMD2
  PSMC3:PSMC6 = complex of PSMC3, PSMC6
  PSMC4:PSMC5 = complex of PSMC5, PSMC4
  PSMC2:PSMC1:PSMD2 = complex of Ghost homologue of PSMD2, PSMC2:PSMC1
  PSMC2:PSMC1 = complex of psmc1a, PSMC2
PMID: 23867461, 21357747

9. HHAT palmitoylates Hh N-terminal fragment
Equation: N-terminal CHOL-Hh fragments + Palmitoyl-CoA -> CoA-SH + CHOL-N-palmitoyl-L-cysteine Hh
Compartment: endoplasmic reticulum lumen
Catalysed by: HHAT [endoplasmic reticulum membrane], obsolete O-acyltransferase activity (EC 2.3.1)
Where:
  CoA-SH = coenzyme A(4-)
  CHOL-N-palmitoyl-L-cysteine Hh = any of CHOL-N-palmitoyl-L-cysteine-SHH(24-197) (shha), Homologues of CHOL-N-palmitoyl-L-cysteine-DHH(23-198), CHOL-N-palmitoyl-L-cysteine-IHH(28-202) (ihha)
  CHOL-N-palmitoyl-L-cysteine-SHH(24-197) (shha): with glycine cholesterol ester at 197, N-palmitoyl-L-cysteine at 24
  Homologues of CHOL-N-palmitoyl-L-cysteine-DHH(23-198) = any of CHOL-N-palmitoyl-L-cysteine-DHH(23-198) (shhb), CHOL-N-palmitoyl-L-cysteine-DHH(23-198) (shha)
  CHOL-N-palmitoyl-L-cysteine-DHH(23-198) (shhb): with glycine cholesterol ester at 198, N-palmitoyl-L-cysteine at 23
  CHOL-N-palmitoyl-L-cysteine-DHH(23-198) (shha): with glycine cholesterol ester at 198, N-palmitoyl-L-cysteine at 23
  CHOL-N-palmitoyl-L-cysteine-IHH(28-202) (ihha): with glycine cholesterol ester at 202, N-palmitoyl-L-cysteine at 28
PMID: 24784881, 11486055, 20585641, 9593755, 18534984, 15075292, 23112049, 10984056
Followed by: step 10

10. Hh-Np traffics to the plasma membrane
Equation: CHOL-N-palmitoyl-L-cysteine Hh [endoplasmic reticulum lumen] -> CHOL-N-palmitoyl-L-cysteine Hh [plasma membrane]
PMID: 23719536, 21257310
Leads on, in another pathway, to: Hh-Np binds GPC5

Participating genes (sub-pathways included) (49): A0A0N4SUD2, A8E7N8, adrm1, derl2, disp2, erlec1, gpc5a, hhat, ihha, notum1a, os9, p4hb, psma1, psma2a, psma2b, psma3, psma4, psma5, psma6a, psmb1, psmb13a, psmb2, psmb3, psmb5, psmb6, psmc1a, psmc2, psmc3, psmc4, psmc5, psmc6, psmd1, psmd11b, psmd12, psmd13, psmd14, psmd3, psmd6, psmd7, psmd8, rps27a, scube2, sel1l, shha, shhb, syvn1, uba52, ubc, vcp

These steps make up the pathway: Hedgehog ligand biogenesis
Reactome R-DRE-5358346

Part of: Signaling by Hedgehog
Sub-pathways:
- Release of Hh-Np from the secreting cell

PMID: 11486055, 22902404, 9593755, 23565096, 23719536, 18585355, 16396909, 21357747, 15163793, 11395778, 15075292, 21257310, 8824192